Transport in Chitinophaga filiformis DSM 527
Subsystem of EMBL GEMs Chitinophaga filiformis DSM 527, a genome-scale metabolic model of Chitinophaga filiformis DSM 527. It holds 56 reactions and 32 genes.
The model file names no subsystems; reactions are grouped by the subsystem or pathway that their identifiers have in BiGG, VMH, KEGG or MetaCyc, so a group may be only a fragment of its pathway.

reaction | equation | compartment | EC | gene rule | PMID
2 Phosphoglycolate transport inout via proton symport | H+ [extracellular space] + 2-Phosphoglycolate [extracellular space] <-> 2-Phosphoglycolate [cytosol] + H+ [cytosol] | several | - | - | -
5 Methylthio D ribose transport inout via proton symport | 5-Methylthio-D-ribose [extracellular space] + H+ [extracellular space] <-> 5-Methylthio-D-ribose [cytosol] + H+ [cytosol] | several | - | - | -
Adenosine transport in via proton symport | Adenosine [extracellular space] + H+ [extracellular space] -> Adenosine [cytosol] + H+ [cytosol] | several | - | WP_089830979.1 | -
L-arabinose transport via proton symport | L-Arabinose [extracellular space] + H+ [extracellular space] <-> L-Arabinose [cytosol] + H+ [cytosol] | several | - | WP_089833119.1 | -
L aspartate reversible transport via proton symport | L-Aspartate [extracellular space] + H+ [extracellular space] <-> L-Aspartate [cytosol] + H+ [cytosol] | several | - | WP_089835231.1 | -
Cadmium transport out via ABC system | ATP [cytosol] + Cadmium [cytosol] + H2O [cytosol] -> ADP [cytosol] + H+ [cytosol] + Phosphate [cytosol] + Cadmium [extracellular space] | several | 3.6.3.46 | WP_089833487.1 | -
Cadminum transport out via antiport | Cadmium [cytosol] + H+ [extracellular space] + Potassium [extracellular space] -> H+ [cytosol] + Potassium [cytosol] + Cadmium [extracellular space] | several | - | WP_089836376.1 | -
Choline transport via ABC system | ATP [cytosol] + H2O [cytosol] + Choline [extracellular space] -> ADP [cytosol] + Choline [cytosol] + H+ [cytosol] + Phosphate [cytosol] | several | - | WP_089828615.1 and WP_089831245.1 | -
Cobalt (Co+2) transport via diffusion (extracellular to cytoplasm) | Co2+ [cytosol] <-> Co2+ [extracellular space] | several | - | WP_089829508.1 | -
Copper export via ATPase | ATP [cytosol] + Cu2+ [cytosol] + H2O [cytosol] -> ADP [cytosol] + H+ [cytosol] + Phosphate [cytosol] + Cu2+ [extracellular space] | several | 3.6.3.4 | WP_089830505.1 or WP_089831221.1 or WP_089834328.1 or WP_089836797.1 | -
Cytidine transport in via proton symport | Cytidine [extracellular space] + H+ [extracellular space] -> Cytidine [cytosol] + H+ [cytosol] | several | - | WP_089830979.1 | -
Diacetyl transport out via proton antiport | H+ [extracellular space] + Diacetyl [cytosol] -> H+ [cytosol] + Diacetyl [extracellular space] | several | - | - | -
Dextrin transport in via proton symport | H+ [extracellular space] + Dextrin [extracellular space] -> H+ [cytosol] + Dextrin [cytosol] | several | - | - | -
Ethanolamine transport inout via proton symport | Ethanolamine [extracellular space] + H+ [extracellular space] -> Ethanolamine [cytosol] + H+ [cytosol] | several | - | WP_089837148.1 | -
Iron (II) transport via ABC system | ATP [cytosol] + H2O [cytosol] + Fe2+ [extracellular space] -> ADP [cytosol] + Fe2+ [cytosol] + H+ [cytosol] + Phosphate [cytosol] | several | - | WP_089829579.1 | -
Folate transport via proton simport | H+ [extracellular space] + Folate [extracellular space] <-> H+ [cytosol] + Folate [cytosol] | several | - | - | -
D-fructose transport in via proton symport (periplasm) | D-Fructose [periplasm] + H+ [periplasm] -> D-Fructose [cytosol] + H+ [cytosol] | several | - | WP_089828510.1 | -
Fumarate reversible transport via symport | Fumarate [extracellular space] + H+ [extracellular space] <-> Fumarate [cytosol] + H+ [cytosol] | several | - | WP_089834217.1 | -
D galactose transport in via proton symport | D-Galactose [extracellular space] + H+ [extracellular space] -> D-Galactose [cytosol] + H+ [cytosol] | several | - | WP_089833119.1 or WP_089834972.1 | -
Galactitol transport via PEP:Pyr PTS | Phosphoenolpyruvate [cytosol] + Galactitol [extracellular space] -> Galactitol 1-phosphate [cytosol] + Pyruvate [cytosol] | several | - | - | -
D-galacturonate transport via proton symport, reversible | D-Galacturonate [extracellular space] + H+ [extracellular space] <-> D-Galacturonate [cytosol] + H+ [cytosol] | several | - | WP_089834722.1 | -
D gluconate transport via proton symport | H+ [extracellular space] + D Gluconate [extracellular space] -> H+ [cytosol] + D Gluconate [cytosol] | several | - | - | -
D-gluconate transport via proton symport, reversible | D-Gluconate [extracellular space] + H+ [extracellular space] <-> D-Gluconate [cytosol] + H+ [cytosol] | several | - | WP_089828306.1 | -
D-glucuronate transport via proton symport, reversible | D-Glucuronate [extracellular space] + H+ [extracellular space] <-> D-Glucuronate [cytosol] + H+ [cytosol] | several | - | WP_089834722.1 | -
Glucan transport via ATP transporter | ATP [cytosol] + H2O [cytosol] + Beta-1,3/1,4-glucan (Barley, n=6, Glc beta1->3,4 Glc) [extracellular space] -> ADP [cytosol] + H+ [cytosol] + Phosphate [cytosol] + Beta-1,3/1,4-glucan (Barley, n=6, Glc beta1->3,4 Glc) [cytosol] | several | - | - | -
Glucan transport via ATP transporter | ATP [cytosol] + H2O [cytosol] + Beta-1,3/1,4-glucan (Barley, n=4, Glc beta1->3,4 Glc) [extracellular space] -> ADP [cytosol] + H+ [cytosol] + Phosphate [cytosol] + Beta-1,3/1,4-glucan (Barley, n=4, Glc beta1->3,4 Glc) [cytosol] | several | - | - | -
L glutamate transport via proton symport  reversible | L-Glutamate [extracellular space] + H+ [extracellular space] <-> L-Glutamate [cytosol] + H+ [cytosol] | several | - | WP_089835231.1 or WP_089838561.1 | -
Na+/glutamate symport | L-Glutamate [extracellular space] + Sodium [extracellular space] -> L-Glutamate [cytosol] + Sodium [cytosol] | several | - | WP_089835231.1 | -
Glycine betaine transport via ABC system | ATP [cytosol] + H2O [cytosol] + Glycine betaine [extracellular space] -> ADP [cytosol] + Glycine betaine [cytosol] + H+ [cytosol] + Phosphate [cytosol] | several | - | WP_089828615.1 and WP_089831245.1 | -
Glycine betaine transport via proton symport, reversible | Glycine betaine [extracellular space] + H+ [extracellular space] <-> Glycine betaine [cytosol] + H+ [cytosol] | several | - | - | -
Glycerol transport via uniport (facilitated diffusion) | Glycerol [extracellular space] -> Glycerol [cytosol] | several | - | WP_089829483.1 | -
Hexadecanoate transport via proton symport | H+ [periplasm] + Hexadecanoate (n-C16:0) [periplasm] -> H+ [cytosol] + Hexadecanoate (n-C16:0) [cytosol] | several | - | WP_089829852.1 | -
Ydroxyphenylacetate transport in via proton symporter | H+ [extracellular space] + 4-Hydroxyphenylacetate [extracellular space] <-> H+ [cytosol] + 4-Hydroxyphenylacetate [cytosol] | several | - | - | -
Potassium ABC transporter | ATP [cytosol] + H2O [cytosol] + Potassium [extracellular space] -> ADP [cytosol] + H+ [cytosol] + Potassium [cytosol] + Phosphate [cytosol] | several | 3.6.3.12 | WP_089837635.1 and WP_089837637.1 and WP_089837639.1 | -
Laminoribiose transport via ABC-transporter | ATP [cytosol] + H2O [cytosol] + Laminaribiose [extracellular space] -> ADP [cytosol] + H+ [cytosol] + Phosphate [cytosol] + Laminaribiose [cytosol] | several | - | - | -
L malate reversible transport via proton symport | H+ [extracellular space] + L-Malate [extracellular space] <-> H+ [cytosol] + L-Malate [cytosol] | several | - | WP_089834217.1 | -
Mannotetraose transport via ABC transporter | ATP [cytosol] + H2O [cytosol] + Mannotetraose [extracellular space] -> ADP [cytosol] + H+ [cytosol] + Phosphate [cytosol] + Mannotetraose [cytosol] | several | - | - | -
Magnesium transport via ABC system | ATP [cytosol] + H2O [cytosol] + Magnesium [extracellular space] -> ADP [cytosol] + H+ [cytosol] + Magnesium [cytosol] + Phosphate [cytosol] | several | 3.6.3.2 | WP_089830941.1 | -
Magnesium transport in/out via permease (no H+) | Magnesium [extracellular space] -> Magnesium [cytosol] | several | - | WP_089829508.1 or WP_089832433.1 | -
Manganese transport in via proton symport | H+ [extracellular space] + Mn2+ [extracellular space] -> H+ [cytosol] + Mn2+ [cytosol] | several | - | WP_089834942.1 | -
Sodium proton antiporter (H:NA is 2) | Sodium [cytosol] + 2 H+ [extracellular space] -> 2 H+ [cytosol] + Sodium [extracellular space] | several | - | WP_089836859.1 | -
Nickel transport via ABC system | ATP [cytosol] + H2O [cytosol] + Nickel [extracellular space] -> ADP [cytosol] + H+ [cytosol] + Nickel [cytosol] + Phosphate [cytosol] | several | 3.6.3.24 | WP_089830173.1 | -
Pdima translocase | Phthiocerol dimycocerosate A (Mtb) [cytosol] -> Phthiocerol dimycocerosate A (Mtb) [extracellular space] | several | - | - | -
L-proline transport via ABC system | ATP [cytosol] + H2O [cytosol] + L-Proline [extracellular space] -> ADP [cytosol] + H+ [cytosol] + Phosphate [cytosol] + L-Proline [cytosol] | several | - | WP_089828615.1 and WP_089831245.1 | -
Sulfate transport in via proton symport | H+ [extracellular space] + Sulfate [extracellular space] -> H+ [cytosol] + Sulfate [cytosol] | several | - | WP_089828420.1 | -
Spermidine transport in via proton symport | H+ [periplasm] + Spermidine [periplasm] -> H+ [cytosol] + Spermidine [cytosol] | several | - | - | -
Sulfur diffusion | Sulfur [extracellular space] <-> Sulfur [cytosol] | several | - | none (spontaneous) | -
Thiamine transport via ABC system | ATP [cytosol] + H2O [cytosol] + Thiamin [extracellular space] -> ADP [cytosol] + H+ [cytosol] + Phosphate [cytosol] + Thiamin [cytosol] | several | - | - | -
Thymidine transport in via proton symport | H+ [extracellular space] + Thymidine [extracellular space] -> H+ [cytosol] + Thymidine [cytosol] | several | - | WP_089830979.1 | -
Thiosulfate transport via ABC system | ATP [cytosol] + H2O [cytosol] + Thiosulfate [extracellular space] -> ADP [cytosol] + H+ [cytosol] + Phosphate [cytosol] + Thiosulfate [cytosol] | several | 3.6.3.25 | - | -
Urate permease | H+ [extracellular space] + Urate [extracellular space] <-> H+ [cytosol] + Urate [cytosol] | several | - | - | -
Xylotriose ABC transport | ATP [cytosol] + H2O [cytosol] + Xylotriose [extracellular space] -> ADP [cytosol] + H+ [cytosol] + Phosphate [cytosol] + Xylotriose [cytosol] | several | - | - | -
Oligo-xylan ABC transport | ATP [cytosol] + H2O [cytosol] + Xylan (4 backbone units, 1 glcur side chain) [extracellular space] -> ADP [cytosol] + H+ [cytosol] + Phosphate [cytosol] + Xylan (4 backbone units, 1 glcur side chain) [cytosol] | several | - | - | -
Xylobiose ABC transport | ATP [cytosol] + H2O [cytosol] + Xylobiose [extracellular space] -> ADP [cytosol] + H+ [cytosol] + Phosphate [cytosol] + Xylobiose [cytosol] | several | - | - | -
D-xylose transport in via proton symport | H+ [extracellular space] + D-Xylose [extracellular space] -> H+ [cytosol] + D-Xylose [cytosol] | several | - | WP_089828510.1 or WP_089833119.1 or WP_089835793.1 | -
Zinc transport out via antiport | Zinc [cytosol] + H+ [extracellular space] + Potassium [extracellular space] -> H+ [cytosol] + Potassium [cytosol] + Zinc [extracellular space] | several | - | WP_089836376.1 | -

Genes: WP_089830979.1, WP_089833119.1, WP_089835231.1, WP_089833487.1, WP_089836376.1, WP_089828615.1, WP_089831245.1, WP_089829508.1, WP_089830505.1, WP_089831221.1, WP_089834328.1, WP_089836797.1, WP_089837148.1, WP_089829579.1, WP_089828510.1, WP_089834217.1, WP_089834972.1, WP_089834722.1, WP_089828306.1, WP_089838561.1, WP_089829483.1, WP_089829852.1, WP_089837635.1, WP_089837637.1, WP_089837639.1, WP_089830941.1, WP_089832433.1, WP_089834942.1, WP_089836859.1, WP_089830173.1, WP_089828420.1, WP_089835793.1